One subsystem of 7998 (GEMsforTrophicLevels), a genome-scale metabolic model of Ictalurus punctatus: 146 reactions and 1043 genes (part 2 of 2).

104. HMR_9578, EC 3.1.3.16
   H2O + phosphoprotein => [protein] + H+ + Pi  (cytosol)
   Genes: ((ENSIPUG00000016713 or ENSIPUG00000024309) and ENSIPUG00000019387) or ENSIPUG00000000438 or ENSIPUG00000001095 or ENSIPUG00000001214 or ENSIPUG00000001419 or ENSIPUG00000001438 or ENSIPUG00000001457 or ENSIPUG00000001784 or ENSIPUG00000002118 or ENSIPUG00000002154 or ENSIPUG00000002301 or ENSIPUG00000002362 or ENSIPUG00000002669 or ENSIPUG00000002967 or ENSIPUG00000003295 or ENSIPUG00000003355 or ENSIPUG00000003826 or ENSIPUG00000003985 or ENSIPUG00000004006 or ENSIPUG00000004137 or ENSIPUG00000004498 or ENSIPUG00000004983 or ENSIPUG00000005041 or ENSIPUG00000005418 or ENSIPUG00000005462 or ENSIPUG00000005759 or ENSIPUG00000005766 or ENSIPUG00000005990 or ENSIPUG00000006416 or ENSIPUG00000006705 or ENSIPUG00000006842 or ENSIPUG00000007101 or ENSIPUG00000007801 or ENSIPUG00000008145 or ENSIPUG00000009451 or ENSIPUG00000009817 or ENSIPUG00000009968 or ENSIPUG00000010674 or ENSIPUG00000010970 or ENSIPUG00000011348 or ENSIPUG00000011465 or ENSIPUG00000011551 or ENSIPUG00000012103 or ENSIPUG00000012169 or ENSIPUG00000012183 or ENSIPUG00000012276 or ENSIPUG00000012283 or ENSIPUG00000012313 or ENSIPUG00000012556 or ENSIPUG00000012770 or ENSIPUG00000013217 or ENSIPUG00000013375 or ENSIPUG00000013507 or ENSIPUG00000014163 or ENSIPUG00000014427 or ENSIPUG00000015109 or ENSIPUG00000015185 or ENSIPUG00000015868 or ENSIPUG00000016293 or ENSIPUG00000016847 or ENSIPUG00000016901 or ENSIPUG00000017490 or ENSIPUG00000017690 or ENSIPUG00000018110 or ENSIPUG00000018676 or ENSIPUG00000019320 or ENSIPUG00000019324 or ENSIPUG00000019630 or ENSIPUG00000020347 or ENSIPUG00000020660 or ENSIPUG00000020817 or ENSIPUG00000021047 or ENSIPUG00000021080 or ENSIPUG00000021724 or ENSIPUG00000022060 or ENSIPUG00000022598 or ENSIPUG00000023245 or ENSIPUG00000023289 or ENSIPUG00000023571 or ENSIPUG00000023712 or ENSIPUG00000024467 or ENSIPUG00000024497 or ENSIPUG00000024665 or ENSIPUG00000024772

105. HMR_9543, EC 2.3.2.5
   L-glutaminyl-peptide => 5-oxoprolyl-peptide + NH3  (cytosol)
   Genes: ENSIPUG00000024099

106. HMR_9545, EC 1.4.3.13
   H2O + O2 + peptidyl-L-lysyl-peptide => H2O2 + NH4+ + peptidyl-allysyl-peptide  (cytosol)
   Genes: ENSIPUG00000022206 or ENSIPUG00000022970 or ENSIPUG00000024508 or ENSIPUG00000025107

107. HMR_9546, EC 6.5.1.4
   AMP + PPi + RNA-terminal-2,3-cyclic-phosphate <=> ATP + RNA-3-terminal-phosphate  (cytosol)
   Genes: ENSIPUG00000018054 or ENSIPUG00000024803

108. HMR_9547, EC 2.7.8.17
   lysosomal-enzyme-D-mannose + UDP-N-acetylglucosamine <=> lysosomal-enzyme-N-acetyl-D-glucosaminyl-phospho-D-mannose + UMP  (cytosol)
   Genes: ENSIPUG00000016963

109. HMR_9549, EC 2.1.1.98
   H+ + peptide-2-[3-carboxy-3-(methylammonio)propyl]-L-histidine + SAH <=> peptide-2-(3-carboxy-3-aminopropyl)-L-histidine + SAM  (cytosol)
   Genes: ENSIPUG00000024822

110. HMR_9550, EC 1.16.1.8
   2 [methionine synthase]-cob(II)alamin + NADPH + 2 SAM <=> 2 [methionine synthase]-methylcob(I)alamin + H+ + NADP+ + 2 SAH  (cytosol)
   Genes: ENSIPUG00000007244

111. HMR_9551, EC 3.5.1.88
   formyl-L-methionyl-peptide + H2O => formate + H+ + methionyl-peptide  (cytosol)
   Genes: ENSIPUG00000015911

112. HMR_9552, EC 3.6.1.52
   diphospho-myo-inositol-polyphosphate + H2O => H+ + myo-inositol-polyphosphate + Pi  (cytosol)
   Genes: ENSIPUG00000016210 or ENSIPUG00000017277 or ENSIPUG00000024874

113. HMR_9553, EC 1.14.11.4
   AKG + O2 + procollagen-L-lysine => CO2 + procollagen-5-hydroxy-L-lysine + succinate  (cytosol)
   Genes: ENSIPUG00000001033 or ENSIPUG00000004617 or ENSIPUG00000020902

114. GTP:5-Hydroxy-L-Lysine O-Phosphotransferase, EC 2.7.1.81
   GTP + L-hydroxylysine <=> GDP + 5-Phosphonooxy-L-lysine  (cytosol)
   Genes: ENSIPUG00000023504

115. 5-Phosphonooxy-L-Lysine Phospho-Lyase, EC 4.2.3.134
   H2O + 5-Phosphonooxy-L-lysine => 2-aminoadipate 6-semialdehyde + H+ + NH3 + Pi  (cytosol)
   Genes: ENSIPUG00000011149

116. HMR_9555, EC 3.2.1.21
   cis-beta-D-glucosyl-2-hydroxycinnamate + H2O => cis-2-hydroxycinnamate + glucose + H+  (cytosol)
   Genes: ENSIPUG00000020346

117. HMR_9556, EC 3.2.1.23
   H2O + lactose-6-phosphate => lactose + Pi  (extracellular)
   Genes: ENSIPUG00000002614 and ENSIPUG00000004700 and ENSIPUG00000008064 and ENSIPUG00000016904
   Evidence: PMID 3109378

118. HMR_9557, EC 1.2.1.41
   H+ + N-acetyl-L-glutamate-5-phosphate + NADPH => N-acetyl-L-glutamate 5-semialdehyde + NADP+ + Pi  (mitochondria)
   Genes: ENSIPUG00000016098

119. HMR_9558, EC 3.1.3.18
   2-phosphoglycolate + H2O => glycolate + Pi  (cytosol)
   Genes: ENSIPUG00000002337 or ENSIPUG00000013314

120. HMR_9559, EC 2.7.7.15
   CTP + H+ + N-trimethyl-2-aminoethylphosphonate => CMP-N-trimethyl-2-aminoethylphosphonate + PPi  (cytosol)
   Genes: ENSIPUG00000012756 or ENSIPUG00000012785 or ENSIPUG00000013777 or ENSIPUG00000015440 or ENSIPUG00000019598

121. HMR_9560, EC 2.7.7.14
   2-aminoethylphosphonate + CTP + H+ => CMP-2-aminoethylphosphonate + PPi  (cytosol)
   Genes: ENSIPUG00000009148 or ENSIPUG00000011220

122. HMR 9561
   H2O + retinyl palmitate => H+ + palmitate + retinol  (extracellular)
   Genes: ENSIPUG00000000843 or ENSIPUG00000000976
   Evidence: PMID 10769148, 8017323

123. HMR_9562, EC 1.4.3.6, 1.4.3.21, 1.4.3.22
   N-methylputrescine + O2 => 1-methylpyrrolinium + H+ + H2O2 + NH3  (cytosol)
   Genes: ENSIPUG00000010118 or ENSIPUG00000024864

124. HMR_9563, EC 1.2.1.3
   H2O + NAD+ + perillyl aldehyde => 2 H+ + NADH + perillic acid  (cytosol)
   Genes: ENSIPUG00000002039 or ENSIPUG00000002666 or ENSIPUG00000007886 or ENSIPUG00000008571 or ENSIPUG00000010995 or ENSIPUG00000016544

125. HMR_9564, EC 1.2.1.4, 1.2.1.5
   H2O + NAD+ + perillyl aldehyde => 2 H+ + NADH + perillic acid  (mitochondria)
   Genes: ENSIPUG00000002666 or ENSIPUG00000007886 or ENSIPUG00000008571 or ENSIPUG00000010995 or ENSIPUG00000016544

126. HMR_9565, EC 4.2.1.18
   H2O + trans-2-methyl-5-isopropylhexa-2,5-dienoyl-CoA => 3-hydroxy-2,6-dimethyl-5-methylene-heptanoyl-CoA  (mitochondria)
   Genes: ENSIPUG00000024969

127. HMR_9566, EC 5.3.3.-, 5.3.3.8
   H2O + trans-2-methyl-5-isopropylhexa-2,5-dienoyl-CoA => 3-hydroxy-2,6-dimethyl-5-methylene-heptanoyl-CoA  (peroxisome)
   Genes: ENSIPUG00000002778 or ENSIPUG00000007967

128. HMR_9567, EC 4.2.1.18
   cis-2-methyl-5-isopropylhexa-2,5-dienoyl-CoA + H2O => 3-hydroxy-2,6-dimethyl-5-methylene-heptanoyl-CoA  (mitochondria)
   Genes: ENSIPUG00000024969

129. HMR_9568
   cis-2-methyl-5-isopropylhexa-2,5-dienoyl-CoA + H2O => 3-hydroxy-2,6-dimethyl-5-methylene-heptanoyl-CoA  (peroxisome)
   Genes: ENSIPUG00000002778 or ENSIPUG00000007967

130. HMR_9570, EC 3.6.1.17
   H2O + P1,P4-bis(5-adenosyl)-tetraphosphate => AMP + ATP + 2 H+  (cytosol)
   Genes: ENSIPUG00000011336

131. HMR_9571, EC 2.3.2.2
   gamma-glutamyl-beta-cyanoalanine + H2O => glutamate + H+ + L-3-cyanoalanine  (extracellular)
   Genes: ENSIPUG00000009717 or ENSIPUG00000012153 or ENSIPUG00000015865 or ENSIPUG00000021661 or ENSIPUG00000021689 or ENSIPUG00000021738 or ENSIPUG00000024684 or ENSIPUG00000024692
   Evidence: PMID 1968061

132. HMR_9572, EC 2.3.2.2
   glutamate + 2 H+ + L-3-cyanoalanine => CO2 + gamma-glutamyl-3-aminopropiononitrile + H2O  (extracellular)
   Genes: ENSIPUG00000009717 or ENSIPUG00000012153 or ENSIPUG00000015865 or ENSIPUG00000021661 or ENSIPUG00000021689 or ENSIPUG00000021738 or ENSIPUG00000024684 or ENSIPUG00000024692
   Evidence: PMID 1968061

133. HMR_9573, EC 2.4.1.17
   4-hydroxy-all-trans-retinyl-acetate + UDP-glucuronate => H+ + rac-4-hydroxy-4-O-(beta-D-glucuronide)-all-trans-retinyl-acetate + UDP  (cytosol)
   Genes: ENSIPUG00000001120 or ENSIPUG00000001134 or ENSIPUG00000001375 or ENSIPUG00000003020 or ENSIPUG00000009765 or ENSIPUG00000017460 or ENSIPUG00000017554 or ENSIPUG00000022972
   Evidence: PMID 10702251

134. HMR_9574, EC 2.4.1.17
   4-hydroxy-all-trans-retinyl-acetate + UDP-glucuronate => H+ + rac-4-hydroxy-4-O-(beta-D-glucuronide)-all-trans-retinyl-acetate + UDP  (endoplasmic reticulum)
   Genes: ENSIPUG00000001120 or ENSIPUG00000001134 or ENSIPUG00000001375 or ENSIPUG00000003020 or ENSIPUG00000009765 or ENSIPUG00000017460 or ENSIPUG00000017554 or ENSIPUG00000022972
   Evidence: PMID 10702251

135. HMR_9575, EC 2.1.1.13
   5-methyltetrahydropteroyltri-L-glutamate + selenohomocysteine => selenomethionine + tetrahydropteroyltri-L-glutamate  (cytosol)
   Genes: ENSIPUG00000005091

136. HMR_9579, EC 2.7.11.1
   ATP + protamine => ADP + O-phosphoprotamine  (cytosol)
   Genes: (ENSIPUG00000017419 and ENSIPUG00000021376) or ((ENSIPUG00000011435 or ENSIPUG00000018733) and ENSIPUG00000017122) or ((ENSIPUG00000008440 or ENSIPUG00000011279) and (ENSIPUG00000005268 or ENSIPUG00000012631)) or ENSIPUG00000000314 or ENSIPUG00000000337 or ENSIPUG00000000372 or ENSIPUG00000000416 or ENSIPUG00000000449 or ENSIPUG00000000561 or ENSIPUG00000000668 or ENSIPUG00000000697 or ENSIPUG00000000724 or ENSIPUG00000001006 or ENSIPUG00000001008 or ENSIPUG00000001191 or ENSIPUG00000001211 or ENSIPUG00000001387 or ENSIPUG00000001406 or ENSIPUG00000001632 or ENSIPUG00000001680 or ENSIPUG00000001743 or ENSIPUG00000001766 or ENSIPUG00000001985 or ENSIPUG00000002080 or ENSIPUG00000002186 or ENSIPUG00000002332 or ENSIPUG00000002345 or ENSIPUG00000002379 or ENSIPUG00000002500 or ENSIPUG00000003086 or ENSIPUG00000003225 or ENSIPUG00000003267 or ENSIPUG00000003279 or ENSIPUG00000003290 or ENSIPUG00000003398 or ENSIPUG00000003521 or ENSIPUG00000003585 or ENSIPUG00000003706 or ENSIPUG00000003751 or ENSIPUG00000003761 or ENSIPUG00000003764 or ENSIPUG00000003785 or ENSIPUG00000003954 or ENSIPUG00000003977 or ENSIPUG00000004191 or ENSIPUG00000004227 or ENSIPUG00000004606 or ENSIPUG00000004696 or ENSIPUG00000004742 or ENSIPUG00000004805 or ENSIPUG00000004892 or ENSIPUG00000004994 or ENSIPUG00000005068 or ENSIPUG00000005095 or ENSIPUG00000005197 or ENSIPUG00000005438 or ENSIPUG00000005805 or ENSIPUG00000005910 or ENSIPUG00000006002 or ENSIPUG00000006045 or ENSIPUG00000006086 or ENSIPUG00000006266 or ENSIPUG00000006300 or ENSIPUG00000006487 or ENSIPUG00000006548 or ENSIPUG00000006562 or ENSIPUG00000006729 or ENSIPUG00000006810 or ENSIPUG00000006865 or ENSIPUG00000006993 or ENSIPUG00000007107 or ENSIPUG00000007428 or ENSIPUG00000007450 or ENSIPUG00000007451 or ENSIPUG00000007509 or ENSIPUG00000007559 or ENSIPUG00000007633 or ENSIPUG00000007769 or ENSIPUG00000007866 or ENSIPUG00000007930 or ENSIPUG00000007958 or ENSIPUG00000008217 or ENSIPUG00000008266 or ENSIPUG00000008517 or ENSIPUG00000008652 or ENSIPUG00000008940 or ENSIPUG00000009172 or ENSIPUG00000009298 or ENSIPUG00000009324 or ENSIPUG00000009414 or ENSIPUG00000009519 or ENSIPUG00000009701 or ENSIPUG00000009722 or ENSIPUG00000009797 or ENSIPUG00000009905 or ENSIPUG00000010092 or ENSIPUG00000010172 or ENSIPUG00000010283 or ENSIPUG00000010307 or ENSIPUG00000010424 or ENSIPUG00000010551 or ENSIPUG00000010558 or ENSIPUG00000010614 or ENSIPUG00000010684 or ENSIPUG00000010945 or ENSIPUG00000011062 or ENSIPUG00000011081 or ENSIPUG00000011083 or ENSIPUG00000011257 or ENSIPUG00000011374 or ENSIPUG00000011395 or ENSIPUG00000011752 or ENSIPUG00000011853 or ENSIPUG00000011868 or ENSIPUG00000011874 or ENSIPUG00000011923 or ENSIPUG00000012135 or ENSIPUG00000012200 or ENSIPUG00000012240 or ENSIPUG00000012264 or ENSIPUG00000012396 or ENSIPUG00000012582 or ENSIPUG00000012794 or ENSIPUG00000012839 or ENSIPUG00000012995 or ENSIPUG00000013025 or ENSIPUG00000013038 or ENSIPUG00000013306 or ENSIPUG00000013441 or ENSIPUG00000013544 or ENSIPUG00000013618 or ENSIPUG00000013749 or ENSIPUG00000013955 or ENSIPUG00000014106 or ENSIPUG00000014115 or ENSIPUG00000014232 or ENSIPUG00000014243 or ENSIPUG00000014250 or ENSIPUG00000014346 or ENSIPUG00000014487 or ENSIPUG00000014651 or ENSIPUG00000014676 or ENSIPUG00000014710 or ENSIPUG00000014712 or ENSIPUG00000014731 or ENSIPUG00000014747 or ENSIPUG00000014886 or ENSIPUG00000014943 or ENSIPUG00000015141 or ENSIPUG00000015306 or ENSIPUG00000015309 or ENSIPUG00000015342 or ENSIPUG00000015388 or ENSIPUG00000015422 or ENSIPUG00000015587 or ENSIPUG00000015689 or ENSIPUG00000015784 or ENSIPUG00000016091 or ENSIPUG00000016148 or ENSIPUG00000016316 or ENSIPUG00000016325 or ENSIPUG00000016375 or ENSIPUG00000016590 or ENSIPUG00000016634 or ENSIPUG00000016748 or ENSIPUG00000016886 or ENSIPUG00000016898 or ENSIPUG00000016908 or ENSIPUG00000016940 or ENSIPUG00000016982 or ENSIPUG00000017052 or ENSIPUG00000017325 or ENSIPUG00000017338 or ENSIPUG00000017396 or ENSIPUG00000017494 or ENSIPUG00000017552 or ENSIPUG00000017586 or ENSIPUG00000017618 or ENSIPUG00000017918 or ENSIPUG00000018309 or ENSIPUG00000018372 or ENSIPUG00000018420 or ENSIPUG00000018482 or ENSIPUG00000018708 or ENSIPUG00000018786 or ENSIPUG00000019188 or ENSIPUG00000019207 or ENSIPUG00000019223 or ENSIPUG00000019224 or ENSIPUG00000019313 or ENSIPUG00000019368 or ENSIPUG00000019493 or ENSIPUG00000019502 or ENSIPUG00000019515 or ENSIPUG00000019520 or ENSIPUG00000019655 or ENSIPUG00000019874 or ENSIPUG00000019887 or ENSIPUG00000019932 or ENSIPUG00000019947 or ENSIPUG00000019963 or ENSIPUG00000020191 or ENSIPUG00000020745 or ENSIPUG00000020784 or ENSIPUG00000020858 or ENSIPUG00000020989 or ENSIPUG00000020996 or ENSIPUG00000021001 or ENSIPUG00000021025 or ENSIPUG00000021052 or ENSIPUG00000021106 or ENSIPUG00000021144 or ENSIPUG00000021161 or ENSIPUG00000021265 or ENSIPUG00000021392 or ENSIPUG00000021537 or ENSIPUG00000021579 or ENSIPUG00000021594 or ENSIPUG00000021663 or ENSIPUG00000021836 or ENSIPUG00000021927 or ENSIPUG00000021951 or ENSIPUG00000021958 or ENSIPUG00000022315 or ENSIPUG00000022405 or ENSIPUG00000022546 or ENSIPUG00000022633 or ENSIPUG00000022675 or ENSIPUG00000022810 or ENSIPUG00000023002 or ENSIPUG00000023034 or ENSIPUG00000023065 or ENSIPUG00000023076 or ENSIPUG00000023252 or ENSIPUG00000023328 or ENSIPUG00000023557 or ENSIPUG00000023714 or ENSIPUG00000023781 or ENSIPUG00000023934 or ENSIPUG00000023963 or ENSIPUG00000024037 or ENSIPUG00000024053 or ENSIPUG00000024193 or ENSIPUG00000024360 or ENSIPUG00000024536 or ENSIPUG00000024580 or ENSIPUG00000024915 or ENSIPUG00000024971

137. Formation of Alanylalanine, EC 6.3.2.4
   ATP + 2 D-alanine => ADP + H+ + Pi + D-alanyl-D-alanine  (cytosol)

138. HMR_9806, EC 5.3.4.1
   2 GSH + insulin-(SS) => GSSG + Insulin-(SH)2  (cytosol)
   Genes: ENSIPUG00000000498 or ENSIPUG00000002758 or ENSIPUG00000003265 or ENSIPUG00000003866 or ENSIPUG00000006586 or ENSIPUG00000013078 or ENSIPUG00000016619 or ENSIPUG00000018515 or ENSIPUG00000022364 or ENSIPUG00000022856 or ENSIPUG00000024009

139. HMR_9488, EC 2.7.11.19
   2 [phosphorylase B] + 4 ATP => [phosphorylase A] + 4 ADP  (cytosol)
   Genes: ((ENSIPUG00000002606 or ENSIPUG00000003522 or ENSIPUG00000024214) and ENSIPUG00000007850 and ENSIPUG00000014408) or ENSIPUG00000008361 or ENSIPUG00000010073 or ENSIPUG00000018153

140. HMR_9489, EC 3.1.3.17
   [phosphorylase A] + 4 H2O => 2 [phosphorylase B] + 4 H+ + 4 Pi  (cytosol)

141. HMR_9493, EC 2.7.11.18
   [myosin light chain] + ATP => [myosin light chain]-phosphate + ADP  (cytosol)
   Genes: ENSIPUG00000006043 or ENSIPUG00000012396 or ENSIPUG00000013381 or ENSIPUG00000014742 or ENSIPUG00000021069 or ENSIPUG00000023781

142. HMR_9494, EC 3.1.3.53
   [myosin light chain]-phosphate + H2O => [myosin light chain] + H+ + Pi  (cytosol)

143. HMR_9516, EC 3.1.3.43
   [pyruvate dehydrogenase (acetyl transferring)]-phosphate + H2O => [pyruvate dehydrogenase (acetyl transferring)] + Pi  (cytosol)
   Genes: ENSIPUG00000018488

144. HMR_9517, EC 2.7.11.2
   [pyruvate dehydrogenase (acetyl transferring)] + ATP => [pyruvate dehydrogenase (acetyl transferring)]-phosphate + ADP + H+  (cytosol)
   Genes: ENSIPUG00000015459 or ENSIPUG00000018521 or ENSIPUG00000019582 or ENSIPUG00000020464 or ENSIPUG00000023063

145. HMR_9539, EC 1.1.4.1
   H2O + oxidized dithiothreitol + vitamin K => dithiothreitol + vitamin K epoxide  (cytosol)
   Genes: ENSIPUG00000016700

146. HMR_9540, EC 4.4.1.16
   dithiothreitol + selenocysteine => alanine + H+ + oxidized dithiothreitol + selenide  (cytosol)
   Genes: ENSIPUG00000014542

Subsystem: Isolated